Riboflavin metabolism - Isosphaera pallida
KEGG pathway ipa00740
Organism: Isosphaera pallida (Prokaryotes > Bacteria > Planctomycetota > Isosphaera)
The steps and any description are KEGG's general ones. This genome's genes are matched to them by orthology.
Class: Metabolism > Metabolism of cofactors and vitamins

[Riboflavin biosynthesis, plants and bacteria, GTP => riboflavin/FMN/FAD (module M00125, partly present)]
1. GTP => 2,5-Diamino-6-(5-phospho-D-ribosylamino)pyrimidin-4(3H)-one. GTP + 4 H2O <=> Formate + 2,5-Diamino-6-(5-phospho-D-ribosylamino)pyrimidin-4(3H)-one + 2 Orthophosphate (R00425, EC 3.5.4.25). Catalysed by 3,4-dihydroxy 2-butanone 4-phosphate synthase / GTP cyclohydrolase II: Isop_1891.
2. 2,5-Diamino-6-(5-phospho-D-ribosylamino)pyrimidin-4(3H)-one => 5-Amino-6-(5'-phosphoribosylamino)uracil. 2,5-Diamino-6-(5-phospho-D-ribosylamino)pyrimidin-4(3H)-one + H2O <=> 5-Amino-6-(5'-phosphoribosylamino)uracil + Ammonia (R03459, EC 3.5.4.26). Catalysed by diaminohydroxyphosphoribosylaminopyrimidine deaminase / 5-amino-6-(5-phosphoribosylamino)uracil reductase: Isop_0754.
3. 5-Amino-6-(5'-phosphoribosylamino)uracil => 5-Amino-6-(5'-phospho-D-ribitylamino)uracil. 5-Amino-6-(5'-phospho-D-ribitylamino)uracil + NADP+ <=> 5-Amino-6-(5'-phosphoribosylamino)uracil + NADPH + H+ (R03458, EC 1.1.1.193). Catalysed by diaminohydroxyphosphoribosylaminopyrimidine deaminase / 5-amino-6-(5-phosphoribosylamino)uracil reductase: Isop_0754.
4. 5-Amino-6-(5'-phospho-D-ribitylamino)uracil => 5-Amino-6-(1-D-ribitylamino)uracil. Reaction R07280. No gene is listed for this step.
5. New starting compound: D-Ribulose 5-phosphate => L-3,4-Dihydroxybutan-2-one 4-phosphate. D-Ribulose 5-phosphate <=> L-3,4-Dihydroxybutan-2-one 4-phosphate + Formate (R07281, EC 4.1.99.12). Catalysed by 3,4-dihydroxy 2-butanone 4-phosphate synthase / GTP cyclohydrolase II: Isop_1891.
6. 5-Amino-6-(1-D-ribitylamino)uracil + L-3,4-Dihydroxybutan-2-one 4-phosphate => 6,7-Dimethyl-8-(D-ribityl)lumazine. 5-Amino-6-(1-D-ribitylamino)uracil + L-3,4-Dihydroxybutan-2-one 4-phosphate <=> 6,7-Dimethyl-8-(D-ribityl)lumazine + 2 H2O + Orthophosphate (R04457, EC 2.5.1.78). Catalysed by 6,7-dimethyl-8-ribityllumazine synthase: Isop_2482.
7. 6,7-Dimethyl-8-(D-ribityl)lumazine => Riboflavin. 2 6,7-Dimethyl-8-(D-ribityl)lumazine <=> Riboflavin + 5-Amino-6-(1-D-ribitylamino)uracil (R00066, EC 2.5.1.9). Catalysed by riboflavin synthase: Isop_1580.
8. Riboflavin => FMN. ATP + Riboflavin <=> ADP + FMN (R00549, EC 2.7.1.26). Catalysed by riboflavin kinase / FMN adenylyltransferase: Isop_1070.
9. FMN => FAD. ATP + FMN <=> Diphosphate + FAD (R00161, EC 2.7.7.2). Catalysed by riboflavin kinase / FMN adenylyltransferase: Isop_1070.

[Further reactions]
  Dimethylallyl phosphate + Reduced FMN => Prenylated FMNH2. Dimethylallyl phosphate + Reduced FMN <=> Prenylated FMNH2 + Orthophosphate (R11225, EC 2.5.1.129). Catalysed by flavin prenyltransferase: Isop_1506.
  Dimethylallyl diphosphate => Dimethylallyl phosphate. Dimethylallyl diphosphate + H2O <=> Dimethylallyl phosphate + Orthophosphate (R12896, EC 3.6.1.-). Catalysed by ADP-ribose diphosphatase: Isop_2671, Isop_1682.
